Chromatin organisation > post-translational histone modification > histone acetylation > NuA4 histone acetyltransferase complex > TINTIN module
Musa acuminata, MapMan bin assignment (PLAZA 5.0)

Identifier: 12.3.1.1.3
Parent bin: Chromatin organisation > post-translational histone modification > histone acetylation > NuA4 histone acetyltransferase complex
Child terms with annotated genes: Chromatin organisation > post-translational histone modification > histone acetylation > NuA4 histone acetyltransferase complex > TINTIN module > component EAF7 (1); Chromatin organisation > post-translational histone modification > histone acetylation > NuA4 histone acetyltransferase complex > TINTIN module > methylation reader component MRG (1)

Chromatin organisation > post-translational histone modification > histone acetylation > NuA4 histone acetyltransferase complex > TINTIN module > component EAF7 (1):
Ma04_g29920

Chromatin organisation > post-translational histone modification > histone acetylation > NuA4 histone acetyltransferase complex > TINTIN module > methylation reader component MRG (1):
Ma04_g12950
